Organism: Oryza sativa ssp. indica
Source: MapMan bin assignment (PLAZA 5.0)

Genes assigned to this bin (1):
- OsR498G0409376000.01

MapMan bin: Protein homeostasis > ubiquitin-proteasome system > ubiquitin-fold protein deconjugation > ubiquitin deconjugation > UBP deubiquitinase activities > deubiquitinase (UBP22)
Identifier: 19.2.3.1.1.7
Parent bin: Protein homeostasis > ubiquitin-proteasome system > ubiquitin-fold protein deconjugation > ubiquitin deconjugation > UBP deubiquitinase activities
